Organism: Glycine max
Source: MapMan bin assignment (PLAZA 5.0)

Genes assigned to this bin (7):
LOC100782453, LOC100791858, LOC100797975, LOC100804022, LOC100804452, LOC100808061, LOC100808961

MapMan bin: Protein modification > phosphorylation > CMGC protein kinase superfamily > protein kinase (CLK/LAMMER)
Identifier: 18.4.3.2
Parent bin: Protein modification > phosphorylation > CMGC protein kinase superfamily
